Murein Recycling in Bacillus oryziterrae ZYK
Subsystem of EMBL GEMs Bacillus oryziterrae ZYK, a genome-scale metabolic model of Bacillus oryziterrae ZYK. It holds 4 reactions and 3 genes.
The model file names no subsystems; reactions are grouped by the subsystem or pathway that their identifiers have in BiGG, VMH, KEGG or MetaCyc, so a group may be only a fragment of its pathway.

reaction | equation | compartment | EC | gene rule | PMID
L-alanyl-gamma-L-glutamate peptidase | L-alanine-L-glutamate + H2O → L-Alanine + L-Glutamate | cytosol | 3.4.13.18 | WP_017755691.1 | -
Murein D,D-endopeptidase (murein4px4p) (periplasm) | H2O + Two disacharide linked murein units, tetrapeptide corsslinked tetrapeptide (A2pm->D-ala) (middle of chain) → Two linked disacharide tetrapeptide murein units (uncrosslinked, middle of chain) | periplasm | - | - | -
Murein lytic transglycosylase (murein4p4p) (periplasm) | Two linked disacharide tetrapeptide murein units (uncrosslinked, middle of chain) → 2 N-Acetyl-D-glucosamine(anhydrous)N-Acetylmuramyl-tetrapeptide | periplasm | - | WP_017754648.1 | -
N-Acetyl-D-glucosamine(anhydrous)N-Acetylmuramyl-tetrapeptide amidase (periplasm) | N-Acetyl-D-glucosamine(anhydrous)N-Acetylmuramyl-tetrapeptide + H2O → L-alanine-D-glutamate-meso-2,6-diaminoheptanedioate-D-alanine + N-Acetyl-D-glucosamine(anhydrous)N-Acetylmuramic acid | periplasm | - | WP_083888507.1 | -

Genes: WP_083888507.1, WP_017755691.1, WP_017754648.1